L-kynurenine degradation in Kineococcus xinjiangensis

Class: Amino-acid degradation. Proteins placed by automatic annotation (unreviewed entries).

Sub-pathway: L-alanine and anthranilate from L-kynurenine
Step 1 of 1: kynureninase (EC 3.7.1.3). Genes: kynU (CLV92_10559, A0A2S6IP98)
  L-kynurenine + H2O = anthranilate + L-alanine + H(+) [RHEA:16813]
  3-hydroxy-L-kynurenine + H2O = 3-hydroxyanthranilate + L-alanine + H(+) [RHEA:25143]
